Organism: Cyanidioschyzon merolae
Source: MapMan bin assignment (Mercator4 X4, Ensembl Plants 39)

Synthetase (1):
- CYME_CMJ099C (formate--tetrahydrofolate ligase)

Bifunctional dehydrogenase and cyclohydrolase (1):
- CYME_CMR167C (methylenetetrahydrofolate dehydrogenase / methenyltetrahydrofolate cyclohydrolase)

Reductase (1):
CYME_CMT610C

Cycloligase (2):
CYME_CMH212C, CYME_CMM112C

MapMan bin: Coenzyme metabolism > tetrahydrofolate synthesis > tetrahydrofolate (THF) interconversions
Identifier: 7.5.7
Parent bin: Coenzyme metabolism > tetrahydrofolate synthesis
Child terms with annotated genes: Coenzyme metabolism > tetrahydrofolate synthesis > tetrahydrofolate (THF) interconversions > 10-formyl-THF synthetase (1); Coenzyme metabolism > tetrahydrofolate synthesis > tetrahydrofolate (THF) interconversions > bifunctional 5,10-methylene-THF dehydrogenase and 5,10-methenyl-THF cyclohydrolase (1); Coenzyme metabolism > tetrahydrofolate synthesis > tetrahydrofolate (THF) interconversions > 5,10-methylene-THF reductase (1); Coenzyme metabolism > tetrahydrofolate synthesis > tetrahydrofolate (THF) interconversions > 5-formyl-THF cycloligase (2)
